A KEGG organism pathway
Organism: Pteropus alecto (black flying fox) (Eukaryotes > Animals > Mammals > Chiroptera)
Genes are placed on KEGG's reference pathway by orthology. The organism may not use every step.

[Genes]
* TYRO3 (102884187): tyrosine-protein kinase receptor TYRO3 [K05116; EC 2.7.10.1]
* PHB1 (102882690): prohibitin [K17080]
* HAVCR1 (102889963): hepatitis A virus cellular receptor 1 [K20413]
* MXRA8 (102889185): matrix remodeling-associated protein 8 [K24402]

Name of this pathway: Virion - Flavivirus and Alphavirus - Pteropus alecto (black flying fox)
KEGG pathway pale03264
Class: Genetic Information Processing > Information processing in viruses
